Prephenate biosynthesis in Rhodoferax aquaticus

Class: Metabolic intermediate biosynthesis. Proteins placed by automatic annotation (unreviewed entries).

Sub-pathway: prephenate from chorismate
Step 1 of 1: chorismate mutase (EC 5.4.99.5); prephenate dehydratase (EC 4.2.1.51). Genes: pheA (EXZ61_14330, A0A515ERD9)
  chorismate = prephenate [RHEA:13897]
  prephenate + H(+) = 3-phenylpyruvate + CO2 + H2O [RHEA:21648]
